Diabetic cardiomyopathy - Trichosurus vulpecula (common brushtail)
KEGG pathway tvp05415
Organism: Trichosurus vulpecula (common brushtail) (Eukaryotes > Animals > Mammals > other Metatheria)
Projected from a reference pathway through KEGG orthologs, so not all of it need apply to this organism.
Class: Human Diseases > Cardiovascular disease

Diabetic cardiomyopathy has been defined as left ventricular dysfunction that occurs among patients with diabetes mellitus independent of a recognized cause such as coronary artery disease or hypertension. The pathogenesis of diabetic cardiomyopathy broadly involves hyperglycemia, increased circulating fatty acids, and insulin resistance contributing to reactive oxygen species (ROS) generation, mitochondrial dysfunction, impaired calcium metabolism, Renin-Angiotensin System (RAS) activation, and altered substrate metabolism. These effects result in cardiac fibrosis, hypertrophy, cardiomyocyte death, contractile dysfunction, endothelial cell damage and eventually heart failure. In the process of cardiac fibrosis, cardiac fibroblasts are the final effector cell.

## Interactions and regulation (reference wiring, genes placed by orthology)
* UDP-N-acetyl-alpha-D-glucosamine activates CAMK2G group (CAMK2G, CAMK2B, CAMK2A, CAMK2D), TNNI3 and PLN.
* UDP-N-acetyl-alpha-D-glucosamine inhibits SP1.
* CAMK2G group activates RYR2.
* SP1 indirectly activates ATP2A1/ATP2A2/ATP2A3.
* PRKCB indirectly activates NFKB1/RELA.
* NFKB1/RELA induces expression of MMP2, COL1A1/COL1A2/118838709 [COL3A] and TGFB1/TGFB2/TGFB3.
* NFKB1/RELA indirectly activates AGT, REN and CMA1.
* [Protein]-N(epsilon)-(carboxymethyl)lysine/[Protein]-N(epsilon)-(carboxyethyl)lysine/[Protein]-pyrraline indirectly activates NFKB1/RELA.
* [Protein]-N(epsilon)-(carboxymethyl)lysine/[Protein]-N(epsilon)-(carboxyethyl)lysine/[Protein]-pyrraline activates AGER.
* AGER indirectly activates MAPK11 group (MAPK11, MAPK12, MAPK14, MAPK13), the complex of CYBB + 118841027 [CYBA] + NCF1 + NCF2 + RAC1/RAC2/118857595 [RAC1] + NCF4, NFKB1/RELA and MAPK8/MAPK9/MAPK10.
* REN activates Angiotensin I.
* Hydrogen peroxide/Superoxide indirectly activates NFKB1/RELA.
* CMA1 activates Angiotensin II.
* AGTR1 indirectly activates the complex of CYBB + 118841027 [CYBA] + NCF1 + NCF2 + RAC1/RAC2/118857595 [RAC1] + NCF4.
* Fatty acid activates PPARA.
* PPARA induces expression of CPT1B, PDK3/PDK2/PDK4 and CD36.
* INS activates INSR.
* INSR activates IRS1 by phosphorylation.
* IRS1 has lost its interaction with PIK3CD group (PIK3CD, PIK3CB, PIK3CA, PIK3R2, PIK3R1, 118848204 [PIK3R1_2_3]).
* PIK3CD group has lost its interaction with Phosphatidylinositol-3,4,5-trisphosphate.
* Phosphatidylinositol-3,4,5-trisphosphate activates AKT2/AKT1/AKT3.
* AKT2/AKT1/AKT3 indirectly activates MTOR.
* AKT2/AKT1/AKT3 activates TBC1D4 by phosphorylation.
* AKT2/AKT1/AKT3 has lost its interaction with GSK3B.
* GSK3B inhibits GYS1/GYS2 by phosphorylation.
* GYS1/GYS2 activates Starch.
* PTEN/118828729 [PTEN] inhibits Phosphatidylinositol-3,4,5-trisphosphate by dephosphorylation.
* N-Acylsphingosine activates PRKCA/PRKCD, PTPA/118855762 [PPP2R4], PPP1CB group (PPP1CB, PPP1CA, PPP1CC, 118847782 [PPP1C]), CTSD and PRKCZ.
* PRKCA/PRKCD inhibits IRS1 by phosphorylation.
* PDK3/PDK2/PDK4 inhibits PDHA1 group (PDHA1, PDHB, 118848718 [PDHA], 118835304 [PDHB]).
* Hydrogen peroxide activates VDAC1 group (VDAC1, VDAC2, VDAC3, SLC25A6, SLC25A31, SLC25A4, PPIF, 118835581 [VDAC3], 118840413 [SLC25A4S], 118856998 [SLC25A4S]).
* Hydrogen peroxide/Superoxide indirectly activates PRKCA/PRKCB/PRKCG.
* PRKCA/PRKCB/PRKCG indirectly inhibits NOS3.
* NOS3 activates Nitric oxide.
* UDP-N-acetyl-alpha-D-glucosamine inhibits NOS3.
* PARP1 inhibits 118842924 [GAPDH] group (118842924 [GAPDH], 118852229 [GAPDH], 118853483 [GAPDH], 118854086 [GAPDH]).
* TGFB1/TGFB2/TGFB3 activates TGFBR1/TGFBR2.
* TGFBR1/TGFBR2 activates SMAD2/SMAD3.
* SMAD2/SMAD3 induces expression of TGFB1/TGFB2/TGFB3, COL1A1/COL1A2/118838709 [COL3A] and MMP2.
* Angiotensin II activates AGTR1.
* AGTR1 indirectly activates PLCB2 group (PLCB2, PLCB1, PLCB4, PLCB3).
* D-Glucose indirectly activates PRKCB.
* PRKCB indirectly activates TGFB1/TGFB2/TGFB3, COL1A1/COL1A2/118838709 [COL3A] and MMP2.
* Diacylglycerol activates PLCB2 group and PRKCB.
* D-Glucose indirectly inhibits G6PD.
* G6PD has lost its interaction with NADPH.
* GSR has lost its interaction with Glutathione.

## Genes
* G6PD (118833130): glucose-6-phosphate 1-dehydrogenase [K00036; EC 1.1.1.49, 1.1.1.363]
* 118842924: glyceraldehyde-3-phosphate dehydrogenase-like [K00134; EC 1.2.1.12]
* 118852229: glyceraldehyde-3-phosphate dehydrogenase-like [K00134; EC 1.2.1.12]
* 118853483: glyceraldehyde-3-phosphate dehydrogenase-like [K00134; EC 1.2.1.12]
* 118854086: glyceraldehyde-3-phosphate dehydrogenase-like [K00134; EC 1.2.1.12]
* PDHA1 (118836003): pyruvate dehydrogenase E1 component subunit alpha [K00161; EC 1.2.4.1]
* 118848718: pyruvate dehydrogenase E1 component subunit alpha [K00161; EC 1.2.4.1]
* PDHB (118830517): pyruvate dehydrogenase E1 component subunit beta [K00162; EC 1.2.4.1]
* 118835304: pyruvate dehydrogenase E1 component subunit beta [K00162; EC 1.2.4.1]
* SDHA (118846489): succinate dehydrogenase (ubiquinone) flavoprotein subunit [K00234; EC 1.3.5.1]
* SDHB (118838936): succinate dehydrogenase (ubiquinone) iron-sulfur subunit [K00235; EC 1.3.5.1]
* SDHC (118857134): succinate dehydrogenase (ubiquinone) cytochrome b560 subunit [K00236]
* SDHD (118837806): succinate dehydrogenase (ubiquinone) membrane anchor subunit [K00237]
* GSR (118853148): glutathione reductase (NADPH) [K00383; EC 1.8.1.7]
* CYTB (803536): ubiquinol-cytochrome c reductase cytochrome b subunit [K00412]
* 118831202: ubiquinol-cytochrome c reductase core subunit 1 [K00414]
* 118834032: ubiquinol-cytochrome c reductase core subunit 2 [K00415]
* 118843545: cytochrome b-c1 complex subunit 8 [K00418]
* 118831410: ubiquinol-cytochrome c reductase subunit 9 [K00419]
* GYS1 (118838801): glycogen synthase [K00693; EC 2.4.1.11]
* GYS2 (118850317): glycogen synthase [K00693; EC 2.4.1.11]
* GFPT2 (118840723): glutamine---fructose-6-phosphate transaminase (isomerizing) [K00820; EC 2.6.1.16]
* GFPT1 (118842965): glutamine---fructose-6-phosphate transaminase (isomerizing) [K00820; EC 2.6.1.16]
* PDK3 (118838072): pyruvate dehydrogenase kinase 2/3/4 [K00898; EC 2.7.11.2]
* PDK2 (118846460): pyruvate dehydrogenase kinase 2/3/4 [K00898; EC 2.7.11.2]
* PDK4 (118849852): pyruvate dehydrogenase kinase 2/3/4 [K00898; EC 2.7.11.2]
* PIK3CD (118835812): phosphatidylinositol-4,5-bisphosphate 3-kinase catalytic subunit alpha/beta/delta [K00922; EC 2.7.1.153]
* PIK3CB (118838362): phosphatidylinositol-4,5-bisphosphate 3-kinase catalytic subunit alpha/beta/delta [K00922; EC 2.7.1.153]
* PIK3CA (118845776): phosphatidylinositol-4,5-bisphosphate 3-kinase catalytic subunit alpha/beta/delta [K00922; EC 2.7.1.153]
* PTEN (118828606): (RefSeq) phosphatidylinositol 3,4,5-trisphosphate 3-phosphatase and dual-specificity protein phosphatase PTEN [K01110; EC 3.1.3.16, 3.1.3.48, 3.1.3.67]
* 118828729: phosphatidylinositol 3,4,5-trisphosphate 3-phosphatase and dual-specificity protein phosphatase PTEN-like [K01110; EC 3.1.3.16, 3.1.3.48, 3.1.3.67]
* CMA1 (118829188): chymase [K01329; EC 3.4.21.39]
* CTSD (118854022): cathepsin D [K01379; EC 3.4.23.5]
* REN (118848179): renin [K01380; EC 3.4.23.15]
* MMP2 (118845035): matrix metalloproteinase-2 (gelatinase A) [K01398; EC 3.4.24.24]
* ATP8 (803534): F-type H+-transporting ATPase subunit 8 [K02125]
* ATP6 (803537): F-type H+-transporting ATPase subunit a [K02126]
* ATP5PB (118855872): F-type H+-transporting ATPase subunit b [K02127]
* ATP5MC3 (118837821): ATP synthase F(0) complex subunit C3, mitochondrial [K02128]
* 118843883: ATP synthase F(0) complex subunit C2, mitochondrial-like [K02128]
* ATP5MC1 (118845447): ATP synthase F(0) complex subunit C1, mitochondrial [K02128]
* 118848320: ATP synthase F(0) complex subunit C2, mitochondrial-like [K02128]
* 118834075: F-type H+-transporting ATPase subunit 6 [K02131]
* ATP5PF (118840429): F-type H+-transporting ATPase subunit 6 [K02131]
* ATP5F1A (118850108): F-type H+-transporting ATPase subunit alpha [K02132]
* 118853556: F-type H+-transporting ATPase subunit alpha [K02132]
* ATP5F1B (118850426): F-type H+-transporting ATPase subunit beta [K02133; EC 7.1.2.2]
* ATP5F1E (118841122): F-type H+-transporting ATPase subunit epsilon [K02135]
* 118853554: F-type H+-transporting ATPase subunit epsilon [K02135]
* ATP5F1C (118850595): F-type H+-transporting ATPase subunit gamma [K02136]
* 118838256: F-type H+-transporting ATPase subunit O [K02137]
* ATP5PO (118839380): F-type H+-transporting ATPase subunit O [K02137]
* 118831468: ATP synthase subunit d, mitochondrial-like [K02138]
* 118835241: ATP synthase subunit d, mitochondrial-like isoform X1 [K02138]
* COX1 (803526): cytochrome c oxidase subunit 1 [K02256; EC 7.1.1.9]
* COX3 (803530): cytochrome c oxidase subunit 3 [K02262]
* 118853668: cytochrome c oxidase subunit 4 isoform 1, mitochondrial-like [K02263]
* 118827856: cytochrome c oxidase subunit 6c [K02268]
* 118857788: uncharacterized protein LOC118857788 [K02270]
* 118839086: cytochrome c oxidase subunit 7C, mitochondrial [K02272]
* NFKB1 (118853637): nuclear factor NF-kappa-B p105 subunit [K02580]
* PIK3R2 (118829571): phosphoinositide-3-kinase regulatory subunit alpha/beta/delta [K02649]
* 118848204: phosphoinositide-3-kinase regulatory subunit alpha/beta/delta [K02649]
* PIK3R1 (118852707): phosphoinositide-3-kinase regulatory subunit alpha/beta/delta [K02649]
* PRKCA (118849188): classical protein kinase C alpha type [K02677; EC 2.7.11.13]
* GSK3B (118838833): glycogen synthase kinase 3 beta [K03083; EC 2.7.11.26]
* ND1 (803525): NADH-ubiquinone oxidoreductase chain 1 [K03878; EC 7.1.1.2]
* ND2 (803527): NADH-ubiquinone oxidoreductase chain 2 [K03879; EC 7.1.1.2]
* ND3 (803532): NADH-ubiquinone oxidoreductase chain 3 [K03880; EC 7.1.1.2]
* ND4 (803531): NADH-ubiquinone oxidoreductase chain 4 [K03881; EC 7.1.1.2]
* ND4L (803528): NADH-ubiquinone oxidoreductase chain 4L [K03882; EC 7.1.1.2]
* ND5 (803529): NADH-ubiquinone oxidoreductase chain 5 [K03883; EC 7.1.1.2]
* ND6 (803533): NADH-ubiquinone oxidoreductase chain 6 [K03884; EC 7.1.1.2]
* NDUFS1 (118846101): NADH dehydrogenase (ubiquinone) Fe-S protein 1 [K03934; EC 7.1.1.2]
* NDUFS2 (118858038): NADH dehydrogenase (ubiquinone) Fe-S protein 2 [K03935; EC 7.1.1.2]
* NDUFS3 (118852895): NADH dehydrogenase (ubiquinone) Fe-S protein 3 [K03936; EC 7.1.1.2]
* NDUFS4 (118851019): NADH dehydrogenase (ubiquinone) Fe-S protein 4 [K03937]
* NDUFS5 (118835620): NADH dehydrogenase [ubiquinone] iron-sulfur protein 5 [K03938]
* NDUFS7 (118833848): NADH dehydrogenase (ubiquinone) Fe-S protein 7 [K03940; EC 7.1.1.2]
* NDUFS8 (118853694): NADH dehydrogenase (ubiquinone) Fe-S protein 8 [K03941; EC 7.1.1.2]
* NDUFV1 (118855388): NADH dehydrogenase (ubiquinone) flavoprotein 1 [K03942; EC 7.1.1.2]
* NDUFV2 (118845956): NADH dehydrogenase (ubiquinone) flavoprotein 2 [K03943; EC 7.1.1.2]
* 118857234: NADH dehydrogenase (ubiquinone) flavoprotein 2 [K03943; EC 7.1.1.2]
* NDUFV3 (118838494): NADH dehydrogenase (ubiquinone) flavoprotein 3 [K03944]
* NDUFA2 (118841644): NADH dehydrogenase (ubiquinone) 1 alpha subcomplex subunit 2 [K03946]
* 118850093: NADH dehydrogenase (ubiquinone) 1 alpha subcomplex subunit 2 [K03946]
* 118837312: NADH dehydrogenase (ubiquinone) 1 alpha subcomplex subunit 4 [K03948]
* COXFA4L2 (118850551): NADH dehydrogenase (ubiquinone) 1 alpha subcomplex subunit 4 [K03948]
* COXFA4 (118852070): NADH dehydrogenase (ubiquinone) 1 alpha subcomplex subunit 4 [K03948]
* NDUFA5 (118850455): NADH dehydrogenase (ubiquinone) 1 alpha subcomplex subunit 5 [K03949]
* 118853602: NADH dehydrogenase (ubiquinone) 1 alpha subcomplex subunit 5 [K03949]
* 118830234: NADH dehydrogenase (ubiquinone) 1 alpha subcomplex subunit 6 [K03950]
* NDUFA6 (118851553): NADH dehydrogenase (ubiquinone) 1 alpha subcomplex subunit 6 [K03950]
* 118856376: NADH dehydrogenase [ubiquinone] 1 alpha subcomplex subunit 7-like [K03951]
* NDUFA8 (118840755): NADH dehydrogenase (ubiquinone) 1 alpha subcomplex subunit 8 [K03952]
* NDUFA9 (118850342): NADH dehydrogenase (ubiquinone) 1 alpha subcomplex subunit 9 [K03953]
* NDUFA10 (118858088): NADH dehydrogenase (ubiquinone) 1 alpha subcomplex subunit 10 [K03954]
* NDUFAB1 (118830612): NADH dehydrogenase (ubiquinone) 1 alpha/beta subcomplex 1, acyl-carrier protein [K03955]
* NDUFA11 (118828289): NADH dehydrogenase (ubiquinone) 1 alpha subcomplex subunit 11 [K03956]
* 118846359: NADH dehydrogenase [ubiquinone] 1 beta subcomplex subunit 1 [K03957]
* NDUFB3 (118847765): NADH dehydrogenase (ubiquinone) 1 beta subcomplex subunit 3 [K03959]
* NDUFB4 (118840062): NADH dehydrogenase (ubiquinone) 1 beta subcomplex subunit 4 [K03960]
* 118838773: NADH dehydrogenase [ubiquinone] 1 beta subcomplex subunit 5, mitochondrial-like [K03961]
* NDUFB6 (118830668): NADH dehydrogenase (ubiquinone) 1 beta subcomplex subunit 6 [K03962]
* NDUFB8 (118830342): NADH dehydrogenase (ubiquinone) 1 beta subcomplex subunit 8 [K03964]
* 118831775: NADH dehydrogenase (ubiquinone) 1 beta subcomplex subunit 8 [K03964]
* NDUFB9 (118856026): NADH dehydrogenase (ubiquinone) 1 beta subcomplex subunit 9 [K03965]
* NDUFB10 (118830588): NADH dehydrogenase (ubiquinone) 1 beta subcomplex subunit 10 [K03966]
* NDUFC1 (118853986): NADH dehydrogenase (ubiquinone) 1 subunit C1 [K03967]
* AGTR1 (118846418): angiotensin II receptor type 1 [K04166]
* TGFBR2 (118850354): TGF-beta receptor type-2 isoform X1 [K04388; EC 2.7.11.30]
* RAC1 (118834000): Ras-related C3 botulinum toxin substrate 1 [K04392]
* 118857595: Ras-related C3 botulinum toxin substrate 1 [K04392]
* MAPK8 (118828245): mitogen-activated protein kinase 8/9/10 (c-Jun N-terminal kinase) [K04440; EC 2.7.11.24]
* MAPK9 (118844016): mitogen-activated protein kinase 8/9/10 (c-Jun N-terminal kinase) [K04440; EC 2.7.11.24]
* MAPK10 (118852741): mitogen-activated protein kinase 8/9/10 (c-Jun N-terminal kinase) [K04440; EC 2.7.11.24]
* MAPK11 (118851558): p38 MAP kinase [K04441; EC 2.7.11.24]
* MAPK12 (118851839): p38 MAP kinase [K04441; EC 2.7.11.24]
* MAPK14 (118856435): p38 MAP kinase [K04441; EC 2.7.11.24]
* MAPK13 (118857305): p38 MAP kinase [K04441; EC 2.7.11.24]
* AKT2 (118838525): RAC serine/threonine-protein kinase [K04456; EC 2.7.11.1]
* AKT1 (118843286): RAC serine/threonine-protein kinase [K04456; EC 2.7.11.1]
* AKT3 (118846414): RAC serine/threonine-protein kinase [K04456; EC 2.7.11.1]
* SMAD2 (118847735): mothers against decapentaplegic homolog 2 [K04500]
* CAMK2G (118828014): calcium/calmodulin-dependent protein kinase (CaM kinase) II [K04515; EC 2.7.11.17]
* CAMK2B (118841496): calcium/calmodulin-dependent protein kinase (CaM kinase) II [K04515; EC 2.7.11.17]
* CAMK2A (118844613): calcium/calmodulin-dependent protein kinase (CaM kinase) II [K04515; EC 2.7.11.17]
* CAMK2D (118854006): calcium/calmodulin-dependent protein kinase (CaM kinase) II [K04515; EC 2.7.11.17]
* INS (118852918): insulin [K04526]
* INSR (118849075): insulin receptor [K04527; EC 2.7.10.1]
* TGFBR1 (118830837): TGF-beta receptor type-1 [K04674; EC 2.7.11.30]
* SP1 (118849909): transcription factor Sp1 [K04684]
* RELA (118853831): transcription factor p65 [K04735]
* RYR2 (118845858): ryanodine receptor 2 [K04962]
* PLN (118857365): phospholamban [K05852]
* ATP2A1 (118830870): P-type Ca2+ transporter type 2A [K05853; EC 7.2.2.10]
* ATP2A2 (118833312): P-type Ca2+ transporter type 2A [K05853; EC 7.2.2.10]
* ATP2A3 (118846113): P-type Ca2+ transporter type 2A [K05853; EC 7.2.2.10]
* PLCB2 (118828622): phosphatidylinositol phospholipase C, beta [K05858; EC 3.1.4.11]
* PLCB1 (118841591): phosphatidylinositol phospholipase C, beta [K05858; EC 3.1.4.11]
* PLCB4 (118843823): phosphatidylinositol phospholipase C, beta [K05858; EC 3.1.4.11]
* PLCB3 (118853803): phosphatidylinositol phospholipase C, beta [K05858; EC 3.1.4.11]
* VDAC1 (118843037): voltage-dependent anion channel protein 1 [K05862]
* SLC25A6 (118836114): solute carrier family 25 (mitochondrial adenine nucleotide translocator), member 4/5/6/31 [K05863]
* 118840413: solute carrier family 25 (mitochondrial adenine nucleotide translocator), member 4/5/6/31 [K05863]
* SLC25A31 (118853548): solute carrier family 25 (mitochondrial adenine nucleotide translocator), member 4/5/6/31 [K05863]
* SLC25A4 (118854175): solute carrier family 25 (mitochondrial adenine nucleotide translocator), member 4/5/6/31 [K05863]
* 118856998: solute carrier family 25 (mitochondrial adenine nucleotide translocator), member 4/5/6/31 [K05863]
* PRKCD (118831538): novel protein kinase C delta type [K06068; EC 2.7.11.13]
* COL1A1 (118845976): collagen type I alpha [K06236]
* COL1A2 (118850394): collagen type I alpha [K06236]
* CD36 (118851953): CD36 antigen [K06259]
* PPP1CB (118841873): (RefSeq) serine/threonine-protein phosphatase PP1-beta catalytic subunit [K06269; EC 3.1.3.16]
* 118847782: LOW QUALITY PROTEIN: serine/threonine-protein phosphatase PP1-alpha catalytic subunit-like [K06269; EC 3.1.3.16]
* PPP1CA (118853840): (RefSeq) serine/threonine-protein phosphatase PP1-alpha catalytic subunit [K06269; EC 3.1.3.16]
* PPP1CC (118858749): (RefSeq) serine/threonine-protein phosphatase PP1-gamma catalytic subunit [K06269; EC 3.1.3.16]
* SLC2A4 (118858260): MFS transporter, SP family, solute carrier family 2 (facilitated glucose transporter), member 4 [K07191]
* MTOR (118835837): serine/threonine-protein kinase mTOR [K07203; EC 2.7.11.1]
* PPARA (118849994): peroxisome proliferator-activated receptor alpha [K07294]
* SLC2A1 (118839846): MFS transporter, SP family, solute carrier family 2 (facilitated glucose transporter), member 1 [K07299]
* RAC2 (118850340): Ras-related C3 botulinum toxin substrate 2 [K07860]
* 118841027: cytochrome b-245, alpha polypeptide [K08009]
* NCF2 (118848748): neutrophil cytosolic factor 2 [K08010]
* NCF1 (118856907): neutrophil cytosolic factor 1 [K08011]
* NCF4 (118851399): neutrophil cytosolic factor 4 [K08012]
* 118839958: carnitine O-palmitoyltransferase 2 [K08766; EC 2.3.1.21]
* 118845487: carnitine O-palmitoyltransferase 2 [K08766; EC 2.3.1.21]
* 118846049: carnitine O-palmitoyltransferase 2 [K08766; EC 2.3.1.21]
* 118846674: carnitine O-palmitoyltransferase 2 [K08766; EC 2.3.1.21]
* PPIF (118828788): peptidyl-prolyl isomerase F (cyclophilin D) [K09565; EC 5.2.1.8]
* AGT (118849060): angiotensinogen [K09821]
* NDUFB11 (118837449): NADH dehydrogenase (ubiquinone) 1 beta subcomplex subunit 11 [K11351]
* 118847342: NADH dehydrogenase (ubiquinone) 1 beta subcomplex subunit 11 [K11351]
* NDUFA12 (118850734): NADH dehydrogenase (ubiquinone) 1 alpha subcomplex subunit 12 [K11352]
* NDUFA13 (118834081): NADH dehydrogenase (ubiquinone) 1 alpha subcomplex subunit 13 [K11353]
* TNNI3 (118837557): troponin I, cardiac muscle [K12044]
* NOS3 (118852152): nitric-oxide synthase, endothelial [K13242; EC 1.14.13.39]
* TGFB1 (118838177): transforming growth factor beta-1 proprotein [K13375]
* TGFB2 (118847514): transforming growth factor beta-2 proprotein [K13376]
* TGFB3 (118828064): transforming growth factor beta-3 proprotein [K13377]
* VDAC2 (118828764): voltage-dependent anion channel protein 2 [K15040]
* 118835581: voltage-dependent anion channel protein 3 [K15041]
* VDAC3 (118841769): voltage-dependent anion channel protein 3 [K15041]
* IRS1 (118845823): insulin receptor substrate 1 [K16172]
* PTPA (118843370): (RefSeq) serine/threonine-protein phosphatase 2A activator [K17605]
* 118855762: serine/threonine-protein phosphatase 2A activator-like [K17605]
* TBC1D4 (118847449): TBC1 domain family member 4 [K17902]
* PRKCZ (118837708): atypical protein kinase C zeta type [K18952; EC 2.7.11.13]
* CPT1B (118850376): carnitine O-palmitoyltransferase 1, muscle isoform [K19523; EC 2.3.1.21]
* PRKCB (118831716): classical protein kinase C beta type [K19662; EC 2.7.11.13]
* PRKCG (118839200): classical protein kinase C gamma type [K19663; EC 2.7.11.13]
* 118838709: collagen type III alpha [K19720]
* AGER (118856185): receptor for advanced glycosylation end products [K19722]
* CYBB (118837897): NADPH oxidase 2 [K21421; EC 1.-.-.-]
* MPC1L (118835338): mitochondrial pyruvate carrier 1 [K22138]
* 118852629: mitochondrial pyruvate carrier 1 [K22138]
* MPC1 (118857394): mitochondrial pyruvate carrier 1 [K22138]
* MPC2 (118848027): mitochondrial pyruvate carrier 2 [K22139]
* SMAD3 (118830096): mothers against decapentaplegic homolog 3 [K23605]
* PARP1 (118846488): poly [ADP-ribose] polymerase 1 [K24070; EC 2.4.2.30]
